# NFAT5
Organism: Homo sapiens
Evidence: text mining, prediction, high-throughput screens or automatic expansion of pathway diagrams; not curated as such by hand
Identifier: O94916
Protein name: Nuclear factor of activated T-cells 5

Text-mined or predicted regulation:
NFAT5 (Nuclear factor of activated T-cells 5) induces transcription of NFAT5 [ExTRI; PMID 16641150, 18028879, 21757659, 22266867, 23180003, 23233732]
SRY (Sex-determining region Y protein) induces transcription of NFAT5 [ExTRI; PMID 24407731]
Transcription factors without a cited paper, each regulates transcription of NFAT5: ADNP, ARID3A, ATF4, CREB3, GTF2B, HOXB13, RELA, TERF2, USF1, ZBED1, ZNF589 [ReMap, DoRothEA confidence D]; ARID2, ZNF384 [ARACNe-GTEx, ReMap, DoRothEA confidence C]; CEBPA, CTCF, E2F4, EGR1, ESR1, ETS1, FOS, FOXA1, FOXP1, GATA2, GATA3, HNF4A, MITF, SPI1, STAT1, TFAP2C [PAZAR, DoRothEA confidence D]; EP300 [ENCODE-proximal]; MYC [RegNetwork, TRED, DoRothEA confidence D]